Adenosylcobalamin biosynthesis in Thermus parvatiensis

Class: Cofactor biosynthesis. Proteins placed by automatic annotation (unreviewed entries).

Sub-pathway: cob(II)yrinate a,c-diamide from sirohydrochlorin (anaerobic route)
Step 6 of 10: cobalt-precorrin-5B (C(1))-methyltransferase (EC 2.1.1.195). Genes: cbiD (RLTM_02976, H7GER9)
  Co-precorrin-5B + S-adenosyl-L-methionine = Co-precorrin-6A + S-adenosyl-L-homocysteine [RHEA:26285]
Step 10 of 10: cobyrinate a,c-diamide synthase (glutamine-hydrolyzing) (EC 6.3.5.11). Genes: cbiA (RLTM_02936, H7GER1)
  cob(II)yrinate + 2 L-glutamine + 2 ATP + 2 H2O = cob(II)yrinate a,c diamide + 2 L-glutamate + 2 ADP + 2 phosphate + 2 H(+) [RHEA:26289]

Sub-pathway: adenosylcobalamin from cob(II)yrinate a,c-diamide
Step 2 of 7: corrinoid adenosyltransferase (EC 2.5.1.17). Genes: RLTM_11013 (H7GIN8)
  2 cob(II)yrinate a,c diamide + reduced [electron-transfer flavoprotein] + 2 ATP = 2 adenosylcob(III)yrinate a,c-diamide + 2 triphosphate + oxidized [electron-transfer flavoprotein] + 3 H(+) [RHEA:11528]
  2 cob(II)alamin + reduced [electron-transfer flavoprotein] + 2 ATP = 2 adenosylcob(III)alamin + 2 triphosphate + oxidized [electron-transfer flavoprotein] + 3 H(+) [RHEA:28671]
Step 7 of 7: adenosylcobinamide-GDP ribazoletransferase (EC 2.7.8.26). Genes: cobS (RLTM_02951, H7GER4)
  alpha-ribazole + adenosylcob(III)inamide-GDP = adenosylcob(III)alamin + GMP + H(+) [RHEA:16049]
  alpha-ribazole 5'-phosphate + adenosylcob(III)inamide-GDP = adenosylcob(III)alamin 5'-phosphate + GMP + H(+) [RHEA:23560]

Not placed at a step:
Other members. Genes: RLTM_02981 (H7GES0), RLTM_02986 (H7GES1), RLTM_02996 (H7GES3), RLTM_03001 (H7GES4), cobD (RLTM_03031, H7GET0), cobQ (RLTM_03056, H7GET5), AV541_01155 (A0A0X8D8B5), cobD (AV541_10630, A0A0X8D8Q0), AV541_10585 (A0A0X8D976), cbiD (AV541_10575, A0A0X9ZQ54), AV541_10600 (A0A109QIZ5), AV541_10580 (A0A120HTG6)
